PlantSEED subsystem: Cofactor transport

Organism: Medicago truncatula. PlantSEED functional roles with their genes and reactions; genes were assigned by protein similarity to curated Arabidopsis enzymes.

Tetrahydrofolate transport
  genes: Medtr8g076760.1, Medtr8g076740.1, Medtr1g103530.1
  Tetrahydrofolate [inside] <=> Tetrahydrofolate [outside]
5-Methylenetetrahydrofolate transport
  genes: Medtr8g076760.1, Medtr8g076740.1, Medtr1g103530.1
  5-10-Methylenetetrahydrofolate [inside] <=> 5-10-Methylenetetrahydrofolate [outside]
5-Methyltetrahydrofolate transport
  genes: Medtr8g076760.1, Medtr8g076740.1, Medtr1g103530.1
  5-Methyltetrahydrofolate [inside] <=> 5-Methyltetrahydrofolate [outside]
10-Formyltetrahydrofolate transport
  genes: Medtr8g076760.1, Medtr8g076740.1, Medtr1g103530.1
  10-Formyltetrahydrofolate [inside] <=> 10-Formyltetrahydrofolate [outside]
5-Formyltetrahydrofolate transport
  genes: Medtr8g076760.1, Medtr8g076740.1, Medtr1g103530.1
  5-Formyltetrahydrofolate [inside] <=> 5-Formyltetrahydrofolate [outside]
5-Methylenyltetrahydrofolate transport
  genes: Medtr8g076760.1, Medtr8g076740.1, Medtr1g103530.1
  5-10-Methenyltetrahydrofolate [inside] <=> 5-10-Methenyltetrahydrofolate [outside]

Class: Cofactors; Transport